Myo-inositol degradation into acetyl-CoA in Mobilisporobacter senegalensis

Class: Polyol metabolism. Proteins placed by automatic annotation (unreviewed entries).

Sub-pathway: acetyl-CoA from myo-inositol
Step 1 of 7: inositol 2-dehydrogenase (EC 1.1.1.18); D-chiro-inositol 1-dehydrogenase (EC 1.1.1.369). Genes: iolG (EDD66_101191, A0A3N1XY97)
  myo-inositol + NAD(+) = scyllo-inosose + NADH + H(+) [RHEA:16949]
  1D-chiro-inositol + NAD(+) = scyllo-inosine + NADH + H(+) [RHEA:25832]
Step 2 of 7: myo-inosose-2 dehydratase (EC 4.2.1.44). Genes: iolE (EDD66_101186, A0A3N1XYC8)
  scyllo-inosose = 3D-3,5/4-trihydroxycyclohexane-1,2-dione + H2O [RHEA:14065]
Step 5 of 7: 5-dehydro-2-deoxygluconokinase (EC 2.7.1.92). Genes: iolC (EDD66_101181, A0A3N1XY86)
  5-dehydro-2-deoxy-D-gluconate + ATP = 6-phospho-5-dehydro-2-deoxy-D-gluconate + ADP + H(+) [RHEA:13497]
